A KEGG organism pathway
Organism: Natrinema thermotolerans (Prokaryotes > Archaea > Methanobacteriota > Natrinema)
Projected from a reference pathway through KEGG orthologs, so not all of it need apply to this organism.

Reaction sequence 1:
1) Chorismate => Anthranilate. Chorismate + Ammonia <=> Anthranilate + Pyruvate + H2O (R00985, EC 4.1.3.27). Catalysed by anthranilate synthase component I: pabB (DVR14_06420), trpE (DVR14_15025); anthranilate synthase component II: DVR14_06425, DVR14_15020. Alternatively: Chorismate + L-Glutamine <=> Anthranilate + Pyruvate + L-Glutamate (R00986, EC 4.1.3.27). Catalysed by anthranilate synthase component I: pabB, trpE; anthranilate synthase component II: DVR14_06425, DVR14_15020.
2) Anthranilate <=> N-(5-Phospho-D-ribosyl)anthranilate. N-(5-Phospho-D-ribosyl)anthranilate + Diphosphate <=> Anthranilate + 5-Phospho-alpha-D-ribose 1-diphosphate (R01073, EC 2.4.2.18). Catalysed by anthranilate phosphoribosyltransferase: DVR14_07805, trpD (DVR14_15035).
3) N-(5-Phospho-D-ribosyl)anthranilate <=> 1-(2-Carboxyphenylamino)-1-deoxy-D-ribulose 5-phosphate (R03509, EC 5.3.1.24). Catalysed by phosphoribosylanthranilate isomerase: DVR14_15030.
4) 1-(2-Carboxyphenylamino)-1-deoxy-D-ribulose 5-phosphate <=> Indoleglycerol phosphate. 1-(2-Carboxyphenylamino)-1-deoxy-D-ribulose 5-phosphate <=> Indoleglycerol phosphate + CO2 + H2O (R03508, EC 4.1.1.48). Catalysed by indole-3-glycerol phosphate synthase: DVR14_06570.
5) Indoleglycerol phosphate <=> L-Tryptophan. L-Serine + Indoleglycerol phosphate <=> L-Tryptophan + D-Glyceraldehyde 3-phosphate + H2O (R02722, EC 4.2.1.20). Catalysed by tryptophan synthase alpha chain: DVR14_06580; tryptophan synthase beta chain: trpB (DVR14_06575), trpB (DVR14_11725).

Reaction sequence 2 (genes listed for only part of it):
1) Phosphoenolpyruvate + D-Erythrose 4-phosphate => 2-Dehydro-3-deoxy-D-arabino-heptonate 7-phosphate. Reaction R01826. No gene is listed for this step.
2) 2-Dehydro-3-deoxy-D-arabino-heptonate 7-phosphate => 3-Dehydroquinate. Reaction R03083. No gene is listed for this step.
3) 3-Dehydroquinate <=> 3-Dehydroshikimate. 3-Dehydroquinate <=> 3-Dehydroshikimate + H2O (R03084, EC 4.2.1.10). Catalysed by 3-dehydroquinate dehydratase I: DVR14_06645.
4) 3-Dehydroshikimate <=> Shikimate. Shikimate + NADP+ <=> 3-Dehydroshikimate + NADPH + H+ (R02413, EC 1.1.1.25). Catalysed by shikimate dehydrogenase: DVR14_06410.
5) Shikimate => Shikimate 3-phosphate. ATP + Shikimate <=> ADP + Shikimate 3-phosphate (R02412, EC 2.7.1.71). Catalysed by shikimate kinase: DVR14_15160.
6) Shikimate 3-phosphate <=> 5-O-(1-Carboxyvinyl)-3-phosphoshikimate. Phosphoenolpyruvate + Shikimate 3-phosphate <=> Orthophosphate + 5-O-(1-Carboxyvinyl)-3-phosphoshikimate (R03460, EC 2.5.1.19). Catalysed by 3-phosphoshikimate 1-carboxyvinyltransferase: aroA (DVR14_04840).
7) 5-O-(1-Carboxyvinyl)-3-phosphoshikimate => Chorismate. 5-O-(1-Carboxyvinyl)-3-phosphoshikimate <=> Chorismate + Orthophosphate (R01714, EC 4.2.3.5). Catalysed by chorismate synthase: DVR14_04820.

Reaction sequence 3:
1) Chorismate <=> Prephenate (R01715, EC 5.4.99.5). Catalysed by chorismate mutase: DVR14_15165.
2) Prephenate => Phenylpyruvate. Prephenate <=> Phenylpyruvate + H2O + CO2 (R01373, EC 4.2.1.51). Catalysed by prephenate dehydratase: DVR14_10380.
3) Phenylpyruvate <=> L-Phenylalanine. L-Phenylalanine + 2-Oxoglutarate <=> Phenylpyruvate + L-Glutamate (R00694, EC 2.6.1.1, 2.6.1.9). Catalysed by aspartate aminotransferase: DVR14_05380, DVR14_18575, DVR14_22710; histidinol-phosphate aminotransferase: DVR14_19185, DVR14_23315.

Reaction sequence 4:
1) Chorismate <=> Prephenate. Reaction R01715 (DVR14_15165), as in step 1 of reaction sequence 3.
2) Prephenate <=> 3-(4-Hydroxyphenyl)pyruvate. Prephenate + NAD+ <=> 3-(4-Hydroxyphenyl)pyruvate + CO2 + NADH + H+ (R01728, EC 1.3.1.12). Catalysed by prephenate dehydrogenase: DVR14_05210.
3) 3-(4-Hydroxyphenyl)pyruvate <=> L-Tyrosine. L-Tyrosine + 2-Oxoglutarate <=> 3-(4-Hydroxyphenyl)pyruvate + L-Glutamate (R00734, EC 2.6.1.1, 2.6.1.9). Catalysed by aspartate aminotransferase: DVR14_05380, DVR14_18575, DVR14_22710; histidinol-phosphate aminotransferase: DVR14_19185, DVR14_23315.

Further reactions:
- L-Arogenate => L-Phenylalanine. L-Arogenate <=> L-Phenylalanine + H2O + CO2 (R00691, EC 4.2.1.51). Catalysed by prephenate dehydratase: DVR14_10380.
- Indoleglycerol phosphate <=> Indole. Indoleglycerol phosphate <=> Indole + D-Glyceraldehyde 3-phosphate (R02340, EC 4.2.1.20). Catalysed by tryptophan synthase alpha chain: DVR14_06580; tryptophan synthase beta chain: trpB.
- Indole => L-Tryptophan. L-Serine + Indole <=> L-Tryptophan + H2O (R00674, EC 4.2.1.20). Catalysed by tryptophan synthase alpha chain: DVR14_06580; tryptophan synthase beta chain: trpB.
- 6-Deoxy-5-ketofructose 1-phosphate + L-Aspartate 4-semialdehyde => 2-Amino-3,7-dideoxy-D-threo-hept-6-ulosonic acid. L-Aspartate 4-semialdehyde + 6-Deoxy-5-ketofructose 1-phosphate <=> 2-Amino-3,7-dideoxy-D-threo-hept-6-ulosonic acid + Hydroxypyruvaldehyde phosphate (R08568, EC 2.2.1.10). Catalysed by fructose-bisphosphate aldolase / 2-amino-3,7-dideoxy-D-threo-hept-6-ulosonate synthase: DVR14_06585.
- 2-Amino-3,7-dideoxy-D-threo-hept-6-ulosonic acid => 3-Dehydroquinate. 2-Amino-3,7-dideoxy-D-threo-hept-6-ulosonic acid + H2O + NAD+ <=> 3-Dehydroquinate + Ammonia + NADH + H+ (R08569, EC 1.4.1.24). Catalysed by 3-dehydroquinate synthase II: DVR14_06630.

This pathway is Phenylalanine, tyrosine and tryptophan biosynthesis - Natrinema thermotolerans.
KEGG pathway hjt00400
Class: Metabolism > Amino acid metabolism

Modules complete in this genome:
- Tryptophan biosynthesis, chorismate => tryptophan (M00023)
